Organism: Rubritalea profundi. Proteins placed by automatic annotation (unreviewed entries).

Sub-pathway: phenylpyruvate from prephenate
Step 1 of 1: prephenate dehydratase (EC 4.2.1.51); chorismate mutase (EC 5.4.99.5). Genes: BSZ32_16510 (A0A2S7U4I4)
  prephenate + H(+) = 3-phenylpyruvate + CO2 + H2O [RHEA:21648]
  chorismate = prephenate [RHEA:13897]

Pathway: L-phenylalanine biosynthesis (amino-acid biosynthesis) in Rubritalea profundi.
